Pathway: Valine, leucine and isoleucine biosynthesis - Theobroma cacao (cacao)
KEGG pathway tcc00290
Organism: Theobroma cacao (cacao) (Eukaryotes > Plants > Eudicots > Mallow family)
The steps and any description are KEGG's general ones. This genome's genes are matched to them by orthology.
Class: Metabolism > Amino acid metabolism

Valine/isoleucine biosynthesis, pyruvate => valine / 2-oxobutanoate => isoleucine (module M00019, complete in this genome)
1. Pyruvate => (S)-2-Acetolactate. (S)-2-Acetolactate + CO2 <=> 2 Pyruvate (R00226, EC 2.2.1.6). Catalysed by acetolactate synthase I/II/III large subunit: CSR1 (18602462); acetolactate synthase I/III small subunit: VAT1 (18598513), 18602293.
2. (S)-2-Acetolactate <=> 3-Hydroxy-3-methyl-2-oxobutanoic acid (R05071, EC 1.1.1.86). Catalysed by ketol-acid reductoisomerase: 18596702, 18612034, 18612035.
3. 3-Hydroxy-3-methyl-2-oxobutanoic acid <=> (R)-2,3-Dihydroxy-3-methylbutanoate. (R)-2,3-Dihydroxy-3-methylbutanoate + NADP+ <=> 3-Hydroxy-3-methyl-2-oxobutanoic acid + NADPH + H+ (R04440, EC 1.1.1.86). Catalysed by ketol-acid reductoisomerase: 18596702, 18612034, 18612035.
* Alternative to steps 2-3: (S)-2-Acetolactate => (R)-2,3-Dihydroxy-3-methylbutanoate. (R)-2,3-Dihydroxy-3-methylbutanoate + NADP+ <=> (S)-2-Acetolactate + NADPH + H+ (R04439, EC 1.1.1.86). Catalysed by ketol-acid reductoisomerase: 18596702, 18612034, 18612035.
4. (R)-2,3-Dihydroxy-3-methylbutanoate => 3-Methyl-2-oxobutanoic acid. (R)-2,3-Dihydroxy-3-methylbutanoate <=> 3-Methyl-2-oxobutanoic acid + H2O (R04441, EC 4.2.1.9). Catalysed by dihydroxy-acid dehydratase: 18602781.
5. 3-Methyl-2-oxobutanoic acid => L-Valine. L-Valine + 2-Oxoglutarate <=> 3-Methyl-2-oxobutanoic acid + L-Glutamate (R01214, EC 2.6.1.42). Catalysed by branched-chain amino acid aminotransferase: 18591913, 18591915, BCAT-2 (18591916), 18607289, 18607290, 18611350.
6. New starting compound: 2-Oxobutanoate => (S)-2-Aceto-2-hydroxybutanoate. Pyruvate + 2-Oxobutanoate <=> (S)-2-Aceto-2-hydroxybutanoate + CO2 (R08648, EC 2.2.1.6). Catalysed by acetolactate synthase I/II/III large subunit: CSR1; acetolactate synthase I/III small subunit: VAT1, 18602293.
7. (S)-2-Aceto-2-hydroxybutanoate <=> (R)-3-Hydroxy-3-methyl-2-oxopentanoate (R05069, EC 1.1.1.86). Catalysed by ketol-acid reductoisomerase: 18596702, 18612034, 18612035.
8. (R)-3-Hydroxy-3-methyl-2-oxopentanoate <=> (R)-2,3-Dihydroxy-3-methylpentanoate. (R)-2,3-Dihydroxy-3-methylpentanoate + NADP+ <=> (R)-3-Hydroxy-3-methyl-2-oxopentanoate + NADPH + H+ (R05068, EC 1.1.1.86). Catalysed by ketol-acid reductoisomerase: 18596702, 18612034, 18612035.
9. (R)-2,3-Dihydroxy-3-methylpentanoate => (S)-3-Methyl-2-oxopentanoic acid. (R)-2,3-Dihydroxy-3-methylpentanoate <=> (S)-3-Methyl-2-oxopentanoic acid + H2O (R05070, EC 4.2.1.9). Catalysed by dihydroxy-acid dehydratase: 18602781.
10. (S)-3-Methyl-2-oxopentanoic acid => L-Isoleucine. L-Isoleucine + 2-Oxoglutarate <=> (S)-3-Methyl-2-oxopentanoic acid + L-Glutamate (R02199, EC 2.6.1.42). Catalysed by branched-chain amino acid aminotransferase: 18591913, 18591915, BCAT-2, 18607289, 18607290, 18611350.

Leucine biosynthesis, 2-oxoisovalerate => 2-oxoisocaproate (module M00432, complete in this genome)
1. 3-Methyl-2-oxobutanoic acid + Acetyl-CoA => alpha-Isopropylmalate. alpha-Isopropylmalate + CoA <=> Acetyl-CoA + 3-Methyl-2-oxobutanoic acid + H2O (R01213, EC 2.3.3.13). Catalysed by 2-isopropylmalate synthase: 18602534.
2. alpha-Isopropylmalate <=> (2R,3S)-3-Isopropylmalate. alpha-Isopropylmalate <=> 2-Isopropylmaleate + H2O (R03968, EC 4.2.1.33). Catalysed by 3-isopropylmalate/(R)-2-methylmalate dehydratase large subunit: 18603322, 18603323; 3-isopropylmalate/(R)-2-methylmalate dehydratase small subunit: 18608410. Then: (2R,3S)-3-Isopropylmalate <=> 2-Isopropylmaleate + H2O (R04001, EC 4.2.1.33). Catalysed by 3-isopropylmalate/(R)-2-methylmalate dehydratase large subunit: 18603322, 18603323; 3-isopropylmalate/(R)-2-methylmalate dehydratase small subunit: 18608410.
3. (2R,3S)-3-Isopropylmalate => 4-Methyl-2-oxopentanoate. (2R,3S)-3-Isopropylmalate + NAD+ <=> (2S)-2-Isopropyl-3-oxosuccinate + NADH + H+ (R04426, EC 1.1.1.85). Catalysed by 3-isopropylmalate dehydrogenase: 18595372. Then: 4-Methyl-2-oxopentanoate + CO2 <=> (2S)-2-Isopropyl-3-oxosuccinate (R01652). Non-enzymatic.

Isoleucine biosynthesis, pyruvate => 2-oxobutanoate (module M00535, partly present)
1. Pyruvate => (R)-2-Methylmalate. Reaction R07399. No gene is listed for this step.
2. (R)-2-Methylmalate => 2-Methylmaleate. (R)-2-Methylmalate <=> 2-Methylmaleate + H2O (R03896, EC 4.2.1.35). Catalysed by 3-isopropylmalate/(R)-2-methylmalate dehydratase large subunit: 18603322, 18603323; 3-isopropylmalate/(R)-2-methylmalate dehydratase small subunit: 18608410.
3. 2-Methylmaleate => D-erythro-3-Methylmalate. 2-Methylmaleate + H2O <=> D-erythro-3-Methylmalate (R03898, EC 4.2.1.35). Catalysed by 3-isopropylmalate/(R)-2-methylmalate dehydratase large subunit: 18603322, 18603323; 3-isopropylmalate/(R)-2-methylmalate dehydratase small subunit: 18608410.
4. D-erythro-3-Methylmalate => 2-Oxobutanoate. 2-Oxobutanoate + CO2 + NADH + H+ <=> D-erythro-3-Methylmalate + NAD+ (R00994, EC 1.1.1.85). Catalysed by 3-isopropylmalate dehydrogenase: 18595372.

Further reactions
* L-Threonine => 2-Oxobutanoate. L-Threonine <=> 2-Oxobutanoate + Ammonia (R00996, EC 4.3.1.19). Catalysed by threonine dehydratase: OMR1 (18598113).
* L-Leucine <=> 4-Methyl-2-oxopentanoate. L-Leucine + 2-Oxoglutarate <=> 4-Methyl-2-oxopentanoate + L-Glutamate (R01090, EC 2.6.1.42). Catalysed by branched-chain amino acid aminotransferase: 18591913, 18591915, BCAT-2, 18607289, 18607290, 18611350.

Compounds on the reference map, across all species
Pyruvate; Acetyl-CoA; 2-Oxobutanoate; L-Leucine; 3-Methyl-2-oxobutanoic acid; L-Valine; L-Threonine; 4-Methyl-2-oxopentanoate; L-Isoleucine; (S)-3-Methyl-2-oxopentanoic acid; 2-Methylmaleate; alpha-Isopropylmalate; (R)-2-Methylmalate; 2-Isopropylmaleate; 3-Hydroxy-3-methyl-2-oxobutanoic acid; (2S)-2-Isopropyl-3-oxosuccinate; (R)-2,3-Dihydroxy-3-methylbutanoate; (2R,3S)-3-Isopropylmalate; (S)-2-Aceto-2-hydroxybutanoate; (R)-2,3-Dihydroxy-3-methylpentanoate; (S)-2-Acetolactate; D-erythro-3-Methylmalate; (R)-3-Hydroxy-3-methyl-2-oxopentanoate

Modules complete in this genome
* Valine/isoleucine biosynthesis, pyruvate => valine / 2-oxobutanoate => isoleucine (M00019)
* Isoleucine biosynthesis, threonine => 2-oxobutanoate => isoleucine (M00570)
* Leucine biosynthesis, 2-oxoisovalerate => 2-oxoisocaproate (M00432)

Related pathways
* Glycine, serine and threonine metabolism; Valine, leucine and isoleucine degradation; Pyruvate metabolism
